# O-Antigen nucleotide sugar biosynthesis - Bacteroidetes bacterium
KEGG pathway bbau00541
Organism: Bacteroidetes bacterium (Prokaryotes > Bacteria > Bacteroidota > unclassified Bacteroidetes)
Projected from a reference pathway through KEGG orthologs, so not all of it need apply to this organism.
Class: Metabolism > Glycan biosynthesis and metabolism

The O-antigen is a repetitive glycan polymer with a repeat unit of two to six sugar residues, and comprises the outermost and immunogenic domain of the lipopolysaccharide (map00540). Most of the sugar residues are derived from nucleotide sugars and the genes for their biosynthesis seem to be well conserved among Gram-negative bacterial species. They include UDP-sugars synthesized from Glc-1P via UDP-Glc or from GlcNAc-1P via UDP-GlcNAc, GDP-sugars synthesized from Fru-6P via GDP-Man, and dTDP-sugars and CDP-sugars synthesized from Glc-1P via dTDP-Glc and CDP-Glc, respectively. CMP-sugars are also synthesized from UDP-GlcNAc. The O-antigen nucleotide sugar biosynthesis genes often form gene clusters with glycosyltransferase genes and other processing genes such as for translocation and polymerization.

[UDP-ManNAc3NAcA biosynthesis, UDP-GlcNAc => UDP-ManNAc3NAcA (module M01035, complete in this genome)]
Step 1: UDP-N-acetyl-alpha-D-glucosamine => UDP-N-acetyl-2-amino-2-deoxy-D-glucuronate. UDP-N-acetyl-alpha-D-glucosamine + 2 NAD+ + H2O <=> UDP-N-acetyl-2-amino-2-deoxy-D-glucuronate + 2 NADH + 2 H+ (R00421, EC 1.1.1.136). Catalysed by UDP-N-acetyl-D-glucosamine/UDP-N-acetyl-D-galactosamine dehydrogenase: AEM51_08010, AEM51_08025.
Step 2: UDP-N-acetyl-2-amino-2-deoxy-D-glucuronate => UDP-2-acetamido-2-deoxy-alpha-D-ribo-hex-3-uluronate. UDP-N-acetyl-2-amino-2-deoxy-D-glucuronate + NAD+ <=> UDP-2-acetamido-2-deoxy-alpha-D-ribo-hex-3-uluronate + NADH + H+ (R10140, EC 1.1.1.335). Catalysed by UDP-N-acetyl-2-amino-2-deoxyglucuronate dehydrogenase: AEM51_05415, AEM51_07995.
Step 3: UDP-2-acetamido-2-deoxy-alpha-D-ribo-hex-3-uluronate => UDP-2-acetamido-3-amino-2,3-dideoxy-alpha-D-glucuronate. UDP-2-acetamido-2-deoxy-alpha-D-ribo-hex-3-uluronate + L-Glutamate <=> UDP-2-acetamido-3-amino-2,3-dideoxy-alpha-D-glucuronate + 2-Oxoglutarate (R10141, EC 2.6.1.98). Catalysed by UDP-2-acetamido-2-deoxy-ribo-hexuluronate aminotransferase: AEM51_05400, AEM51_08005.
Step 4: UDP-2-acetamido-3-amino-2,3-dideoxy-alpha-D-glucuronate => UDP-2,3-diacetamido-2,3-dideoxy-alpha-D-glucuronate. Acetyl-CoA + UDP-2-acetamido-3-amino-2,3-dideoxy-alpha-D-glucuronate <=> CoA + UDP-2,3-diacetamido-2,3-dideoxy-alpha-D-glucuronate (R10100, EC 2.3.1.201). Catalysed by UDP-2-acetamido-3-amino-2,3-dideoxy-glucuronate N-acetyltransferase: AEM51_05405, AEM51_08000, AEM51_03805.
Step 5: UDP-2,3-diacetamido-2,3-dideoxy-alpha-D-glucuronate <=> UDP-2,3-diacetamido-2,3-dideoxy-alpha-D-mannuronate (R09600, EC 5.1.3.23). Catalysed by UDP-GlcNAc3NAcA epimerase: AEM51_07985.

[dTDP-L-Rha biosynthesis, Glc-1P => dTDP-L-Rha (module M00793, complete in this genome)]
Step 1: D-Glucose 1-phosphate => dTDP-glucose. dTTP + D-Glucose 1-phosphate <=> Diphosphate + dTDP-glucose (R02328, EC 2.7.7.24). Catalysed by glucose-1-phosphate thymidylyltransferase: AEM51_00115, AEM51_00870, AEM51_01520.
Step 2: dTDP-glucose => dTDP-4-oxo-6-deoxy-D-glucose. dTDP-glucose <=> dTDP-4-oxo-6-deoxy-D-glucose + H2O (R06513, EC 4.2.1.46). Catalysed by dTDP-glucose 4,6-dehydratase: AEM51_01525, AEM51_08310.
Step 3: dTDP-4-oxo-6-deoxy-D-glucose <=> dTDP-4-dehydro-beta-L-rhamnose (R06514, EC 5.1.3.13). Catalysed by dTDP-4-dehydrorhamnose 3,5-epimerase: AEM51_09430.
Step 4: dTDP-4-dehydro-beta-L-rhamnose => dTDP-L-rhamnose. dTDP-L-rhamnose + NADP+ <=> dTDP-4-dehydro-beta-L-rhamnose + NADPH + H+ (R02777, EC 1.1.1.133). Catalysed by dTDP-4-dehydrorhamnose reductase: AEM51_09795.

[UDP-L-FucNAc biosynthesis, UDP-GlcNAc => UDP-L-FucNAc (module M00923, complete in this genome)]
Step 1: UDP-N-acetyl-alpha-D-glucosamine => UDP-2-acetamido-2,6-dideoxy-beta-L-arabino-hexos-4-ulose. UDP-N-acetyl-alpha-D-glucosamine <=> UDP-2-acetamido-2,6-dideoxy-beta-L-arabino-hexos-4-ulose + H2O (R09697, EC 4.2.1.115). Catalysed by UDP-N-acetylglucosamine 4,6-dehydratase: AEM51_06810.
Step 2: UDP-2-acetamido-2,6-dideoxy-beta-L-arabino-hexos-4-ulose <=> UDP-2-acetamido-2,6-dideoxy-beta-L-lyxo-4-hexulose (R12553, EC 1.1.1.367). Catalysed by UDP-2-acetamido-2,6-beta-L-arabino-hexul-4-ose reductase: AEM51_06820.
Step 3: UDP-2-acetamido-2,6-dideoxy-beta-L-lyxo-4-hexulose => UDP-2-acetamido-2,6-dideoxy-beta-L-talose. UDP-2-acetamido-2,6-dideoxy-beta-L-lyxo-4-hexulose + NADPH + H+ <=> UDP-2-acetamido-2,6-dideoxy-beta-L-talose + NADP+ (R12552, EC 1.1.1.367). Catalysed by UDP-2-acetamido-2,6-beta-L-arabino-hexul-4-ose reductase: AEM51_06820.
Step 4: UDP-2-acetamido-2,6-dideoxy-beta-L-talose <=> UDP-N-acetyl-beta-L-fucosamine (R10676, EC 5.1.3.28). Catalysed by UDP-N-acetyl-L-fucosamine synthase: AEM51_06825.

[UDP-GalNAcA biosynthesis, UDP-GlcNAc => UDP-GalNAcA (module M01036, complete in this genome)]
Step 1: UDP-N-acetyl-alpha-D-glucosamine => UDP-N-acetyl-2-amino-2-deoxy-D-glucuronate. Reaction R00421 (AEM51_08010, AEM51_08025), as in step 1 of module M01035.
Step 2: UDP-N-acetyl-2-amino-2-deoxy-D-glucuronate <=> UDP-N-acetyl-D-galactosaminuronic acid (R08706, EC 5.1.3.45). Catalysed by UDP-N-acetylglucosamine/UDP-N-acetyl-alpha-D-glucosaminouronate 4-epimerase: AEM51_08030.
Step 3: From the substrate of step 1: UDP-N-acetyl-alpha-D-glucosamine <=> UDP-N-acetyl-D-galactosamine (R00418, EC 5.1.3.7). Catalysed by UDP-N-acetylglucosamine/UDP-N-acetyl-alpha-D-glucosaminouronate 4-epimerase: AEM51_08030.
Step 4: UDP-N-acetyl-D-galactosamine => UDP-N-acetyl-D-galactosaminuronic acid. UDP-N-acetyl-D-galactosamine + 2 NAD+ + H2O <=> UDP-N-acetyl-D-galactosaminuronic acid + 2 NADH + 2 H+ (R06894, EC 1.1.1.-). Catalysed by UDP-N-acetyl-D-glucosamine/UDP-N-acetyl-D-galactosamine dehydrogenase: AEM51_08010, AEM51_08025.

[GDP-L-Fuc biosynthesis, GDP-Man => GDP-L-Fuc (module M01016, complete in this genome)]
Step 1: GDP-mannose => GDP-4-dehydro-6-deoxy-D-mannose. GDP-mannose <=> GDP-4-dehydro-6-deoxy-D-mannose + H2O (R00888, EC 4.2.1.47). Catalysed by GDPmannose 4,6-dehydratase: AEM51_01580.
Step 2: GDP-4-dehydro-6-deoxy-D-mannose => GDP-L-fucose. GDP-L-fucose + NADP+ <=> GDP-4-dehydro-6-deoxy-D-mannose + NADPH + H+ (R05692, EC 1.1.1.271). Catalysed by GDP-L-fucose synthase: AEM51_01585.

[Further reactions]
* UDP-glucose => UDP-glucuronate. UDP-glucose + H2O + 2 NAD+ <=> UDP-glucuronate + 2 NADH + 2 H+ (R00286, EC 1.1.1.22). Catalysed by UDPglucose 6-dehydrogenase: AEM51_04550.
* CDP-3,6-dideoxy-D-glucose <=> CDP-3,6-dideoxy-D-mannose (R04266, EC 5.1.3.10). Catalysed by CDP-paratose 2-epimerase: AEM51_03690.
* dTDP-4-oxo-6-deoxy-D-glucose => dTDP-4-amino-4,6-dideoxy-D-galactose. dTDP-4-amino-4,6-dideoxy-D-galactose + 2-Oxoglutarate <=> dTDP-4-oxo-6-deoxy-D-glucose + L-Glutamate (R04438, EC 2.6.1.59). Catalysed by dTDP-4-amino-4,6-dideoxygalactose transaminase: AEM51_06800.
* UDP-N-acetyl-alpha-D-glucosamine <=> UDP-N-acetyl-D-mannosamine (R00420, EC 5.1.3.14). Catalysed by UDP-N-acetylglucosamine 2-epimerase (non-hydrolysing): AEM51_03680.
* D-Mannose 1-phosphate <=> GDP-mannose. GTP + D-Mannose 1-phosphate <=> Diphosphate + GDP-mannose (R00885, EC 2.7.7.13). Catalysed by mannose-1-phosphate guanylyltransferase: AEM51_02115, AEM51_06840.

[Other genes on the map]
* AEM51_01530: UDP-galactose-4-epimerase [K01784; EC 5.1.3.2]
* AEM51_06835: phosphoheptose isomerase [K01809; EC 5.3.1.8]
* AEM51_09160: phosphoglucosamine mutase [K01840; EC 5.4.2.8]

[Compounds on the reference map, across all species]
UDP-glucose; UDP-N-acetyl-alpha-D-glucosamine; UDP-alpha-D-galactose; D-Fructose 6-phosphate; GDP-mannose; D-Glucose 1-phosphate; CMP-N-acetylneuraminate; UDP-glucuronate; UDP-N-acetyl-D-galactosamine; N-Acetylneuraminate; D-Mannose 6-phosphate; GDP-L-fucose; CDP-glucose; UDP-D-galacturonate; D-Mannose 1-phosphate; N-Acetyl-D-mannosamine; dTDP-4-dehydro-beta-L-rhamnose; dTDP-glucose; UDP-N-acetyl-D-mannosamine; CDP-4-dehydro-6-deoxy-D-glucose; GDP-4-dehydro-6-deoxy-D-mannose; CDP-abequose; UDP-L-iduronate; GDP-6-deoxy-D-talose; GDP-6-deoxy-D-mannose; dTDP-6-deoxy-beta-L-talose; dTDP-L-rhamnose; CDP-3,6-dideoxy-D-glucose; CDP-3,6-dideoxy-D-mannose; UDP-alpha-D-galactofuranose; dTDP-4-amino-4,6-dideoxy-D-glucose; CDP-4-dehydro-3,6-dideoxy-D-glucose; dTDP-4-amino-4,6-dideoxy-D-galactose; N-Acetyl-alpha-D-glucosamine 1-phosphate; UDP-N-acetyl-2-amino-2-deoxy-D-glucuronate; UDP-2-acetamido-4-dehydro-2,6-dideoxyglucose; UDP-2-acetamido-4-amino-2,4,6-trideoxy-alpha-D-glucose; dTDP-4-acetamido-4,6-dideoxy-D-glucose; UDP-N-acetyl-D-mannosaminouronate; dTDP-D-fucose; dTDP-4-oxo-6-deoxy-D-glucose; dTDP-3-oxo-6-deoxy-D-glucose; dTDP-3-amino-3,6-dideoxy-D-glucose; UDP-N-acetyl-D-galactosaminuronic acid; CDP-4-dehydro-3,6-dideoxy-D-glucose epimer; CDP-ascarylose; UDP-2,3-diacetamido-2,3-dideoxy-alpha-D-glucuronate; UDP-2,3-diacetamido-2,3-dideoxy-alpha-D-mannuronate; UDP-2-acetamido-2,6-dideoxy-beta-L-arabino-hexos-4-ulose; dTDP-3-amino-3,6-dideoxy-alpha-D-galactopyranose; dTDP-3-dehydro-6-deoxy-alpha-D-galactopyranose; UDP-4-amino-4,6-dideoxy-N-acetyl-beta-L-altrosamine; UDP-2,4-bis(acetamido)-2,4,6-trideoxy-beta-L-altropyranose; 2,4-Bis(acetamido)-2,4,6-trideoxy-beta-L-altropyranose; Pseudaminic acid; CMP-pseudaminic acid; dTDP-3-acetamido-3,6-dideoxy-alpha-D-galactopyranose; UDP-2-acetamido-3-amino-2,3-dideoxy-alpha-D-glucuronate; UDP-2-acetamido-2-deoxy-alpha-D-ribo-hex-3-uluronate; dTDP-4-acetamido-4,6-dideoxy-alpha-D-galactose; GDP-4-dehydro-3,6-dideoxy-alpha-D-mannose; GDP-beta-L-colitose; GDP-4-amino-4,6-dideoxy-alpha-D-mannose; GDP-4-acetamido-4,6-dideoxy-alpha-D-mannose; dTDP-alpha-D-fucofuranose; UDP-2-acetamido-2,6-dideoxy-beta-L-talose; UDP-2-acetamido-2,6-dideoxy-beta-L-lyxo-4-hexulose; UDP-N-acetyl-beta-L-fucosamine; UDP-2-acetamido-2-deoxy-alpha-D-galacturonamide; UDP-2,3-dideoxy-2-acetamido-3-acetamidino-alpha-D-mannuronic acid; UDP-2-acetamido-4-(D-alanylamino)-2,4,6-trideoxy-alpha-D-glucopyranose; UDP-2-acetamido-4-(D-alanylamino)-2,4,6-trideoxy-alpha-D-mannopyranose; 2-Acetamido-4-(D-alanylamino)-2,4,6-trideoxy-D-mannopyranose; 5-N-Acetyl-7-N-(D-alanyl)-legionaminic acid; CMP-5-N-acetyl-7-N-(D-alanyl)-legionaminic acid; UDP-2,4-diacetamido-2,4,6-trideoxy-beta-L-idose; UDP-2,4-diacetamido-2,4,6-trideoxy-beta-L-gulose; 2,4-Diacetamido-2,4,6-trideoxy-beta-L-gulose; 5,7-Diacetamido-3,5,7,9-tetradeoxy-L-glycero-D-galacto-non-2-ulosonic acid; CMP-5,7-diacetamido-3,5,7,9-tetradeoxy-L-glycero-D-galacto-non-2-ulosonic acid; dTDP-3-acetamido-3,6-dideoxy-alpha-D-glucose; UDP-2-acetamido-2,6-dideoxy-beta-L-mannose; UDP-2-acetamido-2,6-dideoxy-beta-L-glucose; UDP-2-acetamido-2,6-dideoxy-alpha-D-galactose; UDP-2-acetamido-2,6-dideoxy-alpha-D-glucose; UDP-2,6-dideoxy-2-acetamidino-beta-L-galactose; UDP-4-amino-4,6-dideoxy-N-acetyl-beta-L-idosamine; GDP-N-formyl-alpha-D-perosamine; UDP-2-acetamido-4-amino-2,4,6-trideoxy-D-galactose; UDP-2-acetamido-2-deoxy-L-altruronic acid

[Modules complete in this genome]
* CMP-KDO biosynthesis, ribulose-5P => CMP-KDO (M00063)
* ADP-LDmanHep biosynthesis, sedoheptulose-7P => ADP-LDmanHep (M00064)
* dTDP-L-Rha biosynthesis, Glc-1P => dTDP-L-Rha (M00793)
* UDP-L-FucNAc biosynthesis, UDP-GlcNAc => UDP-L-FucNAc (M00923)
* GDP-L-Fuc biosynthesis, GDP-Man => GDP-L-Fuc (M01016)
* UDP-GalNAcA biosynthesis, UDP-GlcNAc => UDP-GalNAcA (M01036)
* UDP-ManNAc3NAcA biosynthesis, UDP-GlcNAc => UDP-ManNAc3NAcA (M01035)

[Related pathways]
* Amino sugar and nucleotide sugar metabolism
